Organism: Micromonas pusilla CCMP1545. Proteins placed by automatic annotation (unreviewed entries).

Sub-pathway: L-histidine from 5-phospho-alpha-D-ribose 1-diphosphate
Step 1 of 9: ATP phosphoribosyltransferase (EC 2.4.2.17). Genes: MICPUCDRAFT_24965 (C1MKU1), MICPUCDRAFT_51508 (C1N2F4)
  1-(5-phospho-beta-D-ribosyl)-ATP + diphosphate = 5-phospho-alpha-D-ribose 1-diphosphate + ATP [RHEA:18473]
Step 3 of 9: phosphoribosyl-AMP cyclohydrolase (EC 3.5.4.19); phosphoribosyl-ATP diphosphatase (EC 3.6.1.31). Genes: MICPUCDRAFT_16167 (C1MQ66)
  1-(5-phospho-beta-D-ribosyl)-5'-AMP + H2O = 1-(5-phospho-beta-D-ribosyl)-5-[(5-phospho-beta-D-ribosylamino)methylideneamino]imidazole-4-carboxamide [RHEA:20049]
  1-(5-phospho-beta-D-ribosyl)-ATP + H2O = 1-(5-phospho-beta-D-ribosyl)-5'-AMP + diphosphate + H(+) [RHEA:22828]
Step 4 of 9: 1-(5-phosphoribosyl)-5-[(5-phosphoribosylamino)methylideneamino]imidazole-4-carboxamide isomerase (EC 5.3.1.16). Genes: MICPUCDRAFT_50705 (C1MIV2), MICPUCDRAFT_13561 (C1MIV3)
  1-(5-phospho-beta-D-ribosyl)-5-[(5-phospho-beta-D-ribosylamino)methylideneamino]imidazole-4-carboxamide = 5-[(5-phospho-1-deoxy-D-ribulos-1-ylimino)methylamino]-1-(5-phospho-beta-D-ribosyl)imidazole-4-carboxamide [RHEA:15469]
Step 5 of 9: imidazole glycerol-phosphate synthase (EC 4.3.2.10); glutaminase (EC 3.5.1.2). Genes: MICPUCDRAFT_48216 (C1N0H6)
  5-[(5-phospho-1-deoxy-D-ribulos-1-ylimino)methylamino]-1-(5-phospho-beta-D-ribosyl)imidazole-4-carboxamide + L-glutamine = D-erythro-1-(imidazol-4-yl)glycerol 3-phosphate + 5-amino-1-(5-phospho-beta-D-ribosyl)imidazole-4-carboxamide + L-glutamate + H(+) [RHEA:24793]
  L-glutamine + H2O = L-glutamate + NH4(+) [RHEA:15889]
Step 6 of 9: imidazoleglycerol-phosphate dehydratase (EC 4.2.1.19). Genes: MICPUCDRAFT_50400 (C1MI17)
  D-erythro-1-(imidazol-4-yl)glycerol 3-phosphate = 3-(imidazol-4-yl)-2-oxopropyl phosphate + H2O [RHEA:11040]
Step 9 of 9: histidinol dehydrogenase (EC 1.1.1.23). Genes: MICPUCDRAFT_44866 (C1N4U9)
  L-histidinol + 2 NAD(+) + H2O = L-histidine + 2 NADH + 3 H(+) [RHEA:20641]

Pathway: L-histidine biosynthesis (amino-acid biosynthesis) in Micromonas pusilla CCMP1545.
